Protein homeostasis > ubiquitin-proteasome system > N-degron pathways > Pro/N-degron pathway > GID ubiquitination complex > component GID9
Brassica napus, MapMan bin assignment (PLAZA 5.0)

Identifier: 19.2.1.3.1.9
Parent bin: Protein homeostasis > ubiquitin-proteasome system > N-degron pathways > Pro/N-degron pathway > GID ubiquitination complex

Genes assigned to this bin (4):
- A04p04850
- A09p48090
- C04p37350
- C08p30310
